Pathway: Mismatch repair - Halanaerobium praevalens
KEGG pathway hpk03430
Organism: Halanaerobium praevalens (Prokaryotes > Bacteria > Clostridia > Halanaerobium)
The steps and any description are KEGG's general ones. This genome's genes are matched to them by orthology.
Class: Genetic Information Processing > Replication and repair

Genes
* Hprae_1024: DNA mismatch repair protein MutS [K03555]
* Hprae_0823: MutS2 family protein [K07456]
* Hprae_1562: DNA mismatch repair protein MutS domain protein [K07456]
* Hprae_1025: DNA mismatch repair protein MutL [K03572]
* Hprae_1593: ATP-dependent DNA helicase PcrA [K03657; EC 5.6.2.4]
* Hprae_1606: UvrD/REP helicase [K03657; EC 5.6.2.4]
* Hprae_1827: UvrD/REP helicase [K03657; EC 5.6.2.4]
* Hprae_0892: exodeoxyribonuclease VII, large subunit [K03601; EC 3.1.11.6]
* Hprae_0893: exodeoxyribonuclease VII, small subunit [K03602; EC 3.1.11.6]
* Hprae_0685: single-stranded-DNA-specific exonuclease RecJ [K07462; EC 3.1.-.-]
* Hprae_1603: single-stranded-DNA-specific exonuclease RecJ [K07462; EC 3.1.-.-]
* Hprae_2094: single-strand binding protein [K03111]
* Hprae_1579: DNA polymerase III, alpha subunit [K02337; EC 2.7.7.7]
* Hprae_0954: DNA polymerase III catalytic subunit, PolC type [K03763; EC 2.7.7.7]
* Hprae_0002: DNA polymerase III, beta subunit [K02338; EC 2.7.7.7]
* Hprae_2022: DNA polymerase III, subunits gamma and tau [K02343; EC 2.7.7.7]
* Hprae_0640: DNA polymerase III, delta subunit [K02340; EC 2.7.7.7]
* Hprae_2015: DNA polymerase III, delta prime subunit [K02341; EC 2.7.7.7]
* Hprae_1592: DNA ligase, NAD-dependent [K01972; EC 6.5.1.2]
